One subsystem of EMBL GEMs Nostocales cyanobacterium HT 58 2, a genome-scale metabolic model of Nostocales cyanobacterium HT 58 2: 43 reactions and 19 genes.
The model file names no subsystems; reactions are grouped by the subsystem or pathway that their identifiers have in BiGG, VMH, KEGG or MetaCyc, so a group may be only a fragment of its pathway.

1. Acyl-CoA dehydrogenase (butanoyl-CoA), EC 1.3.99.3
   Butanoyl-CoA + Flavin adenine dinucleotide oxidized ⇌ Crotonoyl-CoA + Flavin adenine dinucleotide reduced  (cytosol)
   Genes: WP_087539582.1 or WP_087541289.1 or WP_087541477.1 or WP_087541666.1

2. Acyl-CoA dehydrogenase (hexanoyl-CoA), EC 1.3.99.3
   Flavin adenine dinucleotide oxidized + Hexanoyl-CoA (n-C6:0CoA) ⇌ Flavin adenine dinucleotide reduced + Trans-Hex-2-enoyl-CoA  (cytosol)
   Genes: WP_087539582.1 or WP_087541289.1 or WP_087541477.1 or WP_087541666.1

3. Acyl-CoA dehydrogenase (octanoyl-CoA), EC 1.3.99.3
   Flavin adenine dinucleotide oxidized + Octanoyl-CoA (n-C8:0CoA) ⇌ Flavin adenine dinucleotide reduced + Trans-Oct-2-enoyl-CoA  (cytosol)
   Genes: WP_087541289.1 or WP_087541477.1 or WP_087541666.1

4. 3-hydroxyacyl-CoA dehydratase (3-hydroxyoctanoyl-CoA), EC 4.2.1.74
   (S)-3-Hydroxyoctanoyl-CoA ⇌ H2O + Trans-Oct-2-enoyl-CoA  (cytosol)

5. Acyl-CoA dehydrogenase (dodecanoyl-CoA), EC 1.3.99.3
   Dodecanoyl-CoA (n-C12:0CoA) + Flavin adenine dinucleotide oxidized → Trans-Dodec-2-enoyl-CoA + Flavin adenine dinucleotide reduced  (cytosol)
   Genes: WP_087541289.1 or WP_087541477.1 or WP_087541666.1

6. 3-hydroxyacyl-CoA dehydratase (3-hydroxydodecanoyl-CoA), EC 4.2.1.74
   (S)-3-Hydroxydodecanoyl-CoA ⇌ Trans-Dodec-2-enoyl-CoA + H2O  (cytosol)

7. Acyl-CoA dehydrogenase (tetradecanoyl-CoA), EC 1.3.99.3
   Flavin adenine dinucleotide oxidized + Tetradecanoyl-CoA (n-C14:0CoA) ⇌ Flavin adenine dinucleotide reduced + Trans-Tetradec-2-enoyl-CoA  (cytosol)
   Genes: WP_087541289.1 or WP_087541477.1 or WP_087541666.1

8. 3-cis-2-trans-enoyl-CoA isomerase, EC 5.3.3.8
   Tetradecenoyl-CoA (n-C14:1CoA) ⇌ Trans-Tetradec-2-enoyl-CoA  (cytosol)
   Genes: WP_087543605.1

9. Acyl-CoA dehydrogenase (hexadecanoyl-CoA), EC 1.3.99.3
   Flavin adenine dinucleotide oxidized + Palmitoyl-CoA (n-C16:0CoA) ⇌ Flavin adenine dinucleotide reduced + Trans-Hexadec-2-enoyl-CoA  (cytosol)
   Genes: WP_087541289.1 or WP_087541477.1 or WP_087541666.1

10. 3-cis-2-trans-enoyl-CoA isomerase, EC 5.3.3.8
   Hexadecenoyl-CoA (n-C16:1CoA) ⇌ Trans-Hexadec-2-enoyl-CoA  (cytosol)
   Genes: WP_087543605.1

11. 3-hydroxyacyl-CoA dehydratase (3-hydroxyhexadecanoyl-CoA), EC 4.2.1.74
   (S)-3-Hydroxyhexadecanoyl-CoA ⇌ H2O + Trans-Hexadec-2-enoyl-CoA  (cytosol)

12. Acyl-CoA dehydrogenase (octadecanoyl-CoA)
   Flavin adenine dinucleotide oxidized + Stearoyl-CoA (n-C18:0CoA) ⇌ Flavin adenine dinucleotide reduced + Trans-Octadec-2-enoyl-CoA  (cytosol)
   Genes: WP_087541289.1 or WP_087541477.1 or WP_087541666.1

13. 3-cis-2-trans-enoyl-CoA isomerase, EC 5.3.3.8
   Octadecenoyl-CoA (n-C18:1CoA) ⇌ Trans-Octadec-2-enoyl-CoA  (cytosol)
   Genes: WP_087543605.1

14. Acetyl-CoA C-acetyltransferase, EC 2.3.1.9
   2 Acetyl-CoA ⇌ Acetoacetyl-CoA + Coenzyme A  (cytosol)
   Genes: WP_087542366.1 or WP_087546216.1

15. 3-hydroxyacyl-CoA dehydrogenase (acetoacetyl-CoA), EC 1.1.1.35
   Acetoacetyl-CoA + H+ + Nicotinamide adenine dinucleotide - reduced ⇌ (S)-3-Hydroxybutanoyl-CoA + Nicotinamide adenine dinucleotide  (cytosol)
   Genes: WP_087541157.1 or WP_087546239.1

16. 3-hydroxyacyl-CoA dehydrogenase (acetoacetyl-CoA), EC 1.1.1.35
   (S)-3-Hydroxybutanoyl-CoA + Nicotinamide adenine dinucleotide → Acetoacetyl-CoA + H+ + Nicotinamide adenine dinucleotide - reduced  (cytosol)
   Genes: WP_087543605.1

17. Acetyl-CoA C-acyltransferase (butanoyl-CoA) (r), EC 2.3.1.9
   Acetyl-CoA + Butanoyl-CoA ⇌ 3-Oxohexanoyl-CoA + Coenzyme A  (cytosol)
   Genes: WP_087546216.1

18. 3-hydroxyacyl-CoA dehydrogenase (3-oxohexanoyl-CoA), EC 1.1.1.35
   3-Oxohexanoyl-CoA + H+ + Nicotinamide adenine dinucleotide - reduced ⇌ (S)-3-Hydroxyhexanoyl-CoA + Nicotinamide adenine dinucleotide  (cytosol)
   Genes: WP_087541157.1 or WP_087541288.1 or WP_087546239.1

19. 3-hydroxyacyl-CoA dehydrogenase (3-oxohexanoyl-CoA), EC 1.1.1.35
   (S)-3-Hydroxyhexanoyl-CoA + Nicotinamide adenine dinucleotide → 3-Oxohexanoyl-CoA + H+ + Nicotinamide adenine dinucleotide - reduced  (cytosol)
   Genes: WP_087543605.1

20. Acetyl-CoA C-acyltransferase (hexanoyl-CoA) (r), EC 2.3.1.9
   Acetyl-CoA + Hexanoyl-CoA (n-C6:0CoA) ⇌ 3-Oxooctanoyl-CoA + Coenzyme A  (cytosol)
   Genes: WP_087546216.1

21. 3-hydroxyacyl-CoA dehydrogenase (3-oxooctanoyl-CoA), EC 1.1.1.35
   3-Oxooctanoyl-CoA + H+ + Nicotinamide adenine dinucleotide - reduced ⇌ (S)-3-Hydroxyoctanoyl-CoA + Nicotinamide adenine dinucleotide  (cytosol)
   Genes: WP_087541157.1 or WP_087541288.1 or WP_087546239.1

22. 3-hydroxyacyl-CoA dehydrogenase (3-oxooctanoyl-CoA), EC 1.1.1.35
   (S)-3-Hydroxyoctanoyl-CoA + Nicotinamide adenine dinucleotide → 3-Oxooctanoyl-CoA + H+ + Nicotinamide adenine dinucleotide - reduced  (cytosol)
   Genes: WP_087543605.1

23. Acetyl-CoA C-acyltransferase (octanoyl-CoA) (r), EC 2.3.1.9
   Acetyl-CoA + Octanoyl-CoA (n-C8:0CoA) ⇌ 3-Oxodecanoyl-CoA + Coenzyme A  (cytosol)
   Genes: WP_087546216.1

24. 3-hydroxyacyl-CoA dehydrogenase (3-oxodecanoyl-CoA), EC 1.1.1.35
   3-Oxodecanoyl-CoA + H+ + Nicotinamide adenine dinucleotide - reduced ⇌ (S)-3-Hydroxydecanoyl-CoA + Nicotinamide adenine dinucleotide  (cytosol)
   Genes: WP_087541157.1 or WP_087541288.1 or WP_087546239.1

25. 3-hydroxyacyl-CoA dehydrogenase (3-oxodecanoyl-CoA), EC 1.1.1.35
   (S)-3-Hydroxydecanoyl-CoA + Nicotinamide adenine dinucleotide → 3-Oxodecanoyl-CoA + H+ + Nicotinamide adenine dinucleotide - reduced  (cytosol)
   Genes: WP_087543605.1

26. Acetyl-CoA C-acyltransferase (decanoyl-CoA) (r), EC 2.3.1.9
   3-Oxododecanoyl-CoA + Coenzyme A → Acetyl-CoA + Decanoyl-CoA (n-C10:0CoA)  (cytosol)
   Genes: WP_087546216.1

27. Acetyl-CoA C-acyltransferase (dodecanoyl-CoA) (r), EC 2.3.1.9
   Acetyl-CoA + Dodecanoyl-CoA (n-C12:0CoA) ⇌ 3-Oxotetradecanoyl-CoA + Coenzyme A  (cytosol)
   Genes: WP_087546216.1

28. 3-hydroxyacyl-CoA dehydrogenase (3-oxotetradecanoyl-CoA), EC 1.1.1.35
   3-Oxotetradecanoyl-CoA + H+ + Nicotinamide adenine dinucleotide - reduced ⇌ (S)-3-Hydroxytetradecanoyl-CoA + Nicotinamide adenine dinucleotide  (cytosol)
   Genes: WP_087541157.1 or WP_087541288.1 or WP_087546239.1

29. 3-hydroxyacyl-CoA dehydrogenase (3-oxotetradecanoyl-CoA), EC 1.1.1.35
   (S)-3-Hydroxytetradecanoyl-CoA + Nicotinamide adenine dinucleotide → 3-Oxotetradecanoyl-CoA + H+ + Nicotinamide adenine dinucleotide - reduced  (cytosol)
   Genes: WP_087543605.1

30. Acetyl-CoA C-acyltransferase (tetradecanoyl-CoA) (r), EC 2.3.1.9
   Acetyl-CoA + Tetradecanoyl-CoA (n-C14:0CoA) ⇌ 3-Oxohexadecanoyl-CoA + Coenzyme A  (cytosol)
   Genes: WP_087546216.1

31. 3-hydroxyacyl-CoA dehydrogenase (3-oxohexadecanoyl-CoA), EC 1.1.1.35
   3-Oxohexadecanoyl-CoA + H+ + Nicotinamide adenine dinucleotide - reduced ⇌ (S)-3-Hydroxyhexadecanoyl-CoA + Nicotinamide adenine dinucleotide  (cytosol)
   Genes: WP_087541157.1 or WP_087541288.1 or WP_087546239.1

32. 3-hydroxyacyl-CoA dehydrogenase (3-oxohexadecanoyl-CoA), EC 1.1.1.35
   (S)-3-Hydroxyhexadecanoyl-CoA + Nicotinamide adenine dinucleotide → 3-Oxohexadecanoyl-CoA + H+ + Nicotinamide adenine dinucleotide - reduced  (cytosol)
   Genes: WP_087543605.1

33. Acetyl-CoA carboxylase, EC 6.4.1.2
   Acetyl-CoA + ATP + Bicarbonate → ADP + H+ + Malonyl-CoA + Phosphate  (cytosol)
   Genes: WP_087541079.1 and WP_087543116.1 and WP_087543342.1 and WP_087543620.1

34. Malonyl-CoA-ACP transacylase, EC 2.3.1.86
   Acyl carrier protein + Malonyl-CoA ⇌ Coenzyme A + Malonyl-[acyl-carrier protein]  (cytosol)
   Genes: WP_087543830.1

35. Beta-ketoacyl-ACP synthase, EC 2.3.1.86
   Acetyl-ACP + H+ + Malonyl-[acyl-carrier protein] → Acyl carrier protein + Acetoacetyl-ACP + CO2  (cytosol)
   Genes: WP_087537613.1 or WP_087543827.1 or WP_087546164.1

36. Acetyl-CoA ACP transacylase, EC 2.3.1.86
   Acyl carrier protein + Acetyl-CoA ⇌ Acetyl-ACP + Coenzyme A  (cytosol)
   Genes: WP_087537613.1 or WP_087538053.1 or WP_087546164.1

37. Beta-ketoacyl-ACP synthase (2), EC 2.3.1.180
   Acetyl-CoA + H+ + Malonyl-[acyl-carrier protein] → Acetoacetyl-ACP + CO2 + Coenzyme A  (cytosol)
   Genes: WP_087537613.1 or WP_087538053.1 or WP_087546164.1

38. Malonyl-ACP decarboxylase, EC 4.1.1.87
   H+ + Malonyl-[acyl-carrier protein] → Acetyl-ACP + CO2  (cytosol)
   Genes: WP_087537613.1 or WP_087546164.1

39. Acyl-CoA dehydrogenase (decanoyl-CoA), EC 1.3.99.3
   Decanoyl-CoA (n-C10:0CoA) + Flavin adenine dinucleotide oxidized ⇌ Trans-Dec-2-enoyl-CoA + Flavin adenine dinucleotide reduced  (cytosol)
   Genes: WP_087541289.1 or WP_087541477.1 or WP_087541666.1

40. 3-hydroxyacyl-CoA dehydrogenase (3-oxododecanoyl-CoA), EC 1.1.1.35
   3-Oxododecanoyl-CoA + H+ + Nicotinamide adenine dinucleotide - reduced ⇌ (S)-3-Hydroxydodecanoyl-CoA + Nicotinamide adenine dinucleotide  (cytosol)
   Genes: WP_087541157.1 or WP_087541288.1 or WP_087546239.1

41. 3-hydroxyacyl-CoA dehydrogenase (3-oxododecanoyl-CoA), EC 1.1.1.35
   (S)-3-Hydroxydodecanoyl-CoA + Nicotinamide adenine dinucleotide → 3-Oxododecanoyl-CoA + H+ + Nicotinamide adenine dinucleotide - reduced  (cytosol)
   Genes: WP_087543605.1

42. 3-hydroxyacyl-CoA dehydrogenase (3-oxooctadecanoyl-CoA), peroxisomal, EC 1.1.1.35
   3-Oxooctadecanoyl-CoA + H+ + Nicotinamide adenine dinucleotide - reduced ⇌ (S)-3-Hydroxyoctadecanoyl-CoA + Nicotinamide adenine dinucleotide  (cytosol)
   Genes: WP_087541157.1 or WP_087546239.1

43. 3-hydroxyacyl-CoA dehydrogenase (3-oxooctadecanoyl-CoA), EC 1.1.1.35
   (S)-3-Hydroxyoctadecanoyl-CoA + Nicotinamide adenine dinucleotide → 3-Oxooctadecanoyl-CoA + H+ + Nicotinamide adenine dinucleotide - reduced  (cytosol)
   Genes: WP_087543605.1

Subsystem: Membrane Lipid Metabolism